Coenzyme A biosynthesis in Methanohalophilus euhalobius

Class: Cofactor biosynthesis. Proteins placed by automatic annotation (unreviewed entries).

Sub-pathway: CoA from (R)-pantothenate
Step 3 of 5: phosphopantothenoylcysteine decarboxylase (EC 4.1.1.36); phosphopantothenate--cysteine ligase (CTP) (EC 6.3.2.5). Genes: coaBC (SAMN06295989_11431, A0A285GED2)
  N-[(R)-4-phosphopantothenoyl]-L-cysteine + H(+) = (R)-4'-phosphopantetheine + CO2 [RHEA:16793]
  (R)-4'-phosphopantothenate + L-cysteine + CTP = N-[(R)-4-phosphopantothenoyl]-L-cysteine + CMP + diphosphate + H(+) [RHEA:19397]
Step 4 of 5: pantetheine-phosphate adenylyltransferase (EC 2.7.7.3). Genes: coaD (SAMN06295989_10542, A0A285FXQ6)
  (R)-4'-phosphopantetheine + ATP + H(+) = 3'-dephospho-CoA + diphosphate [RHEA:19801]

Not placed at a step:
Member: aspartate 1-decarboxylase (EC 4.1.1.11); tyrosine decarboxylase (EC 4.1.1.25). Genes: mfnA (SAMN06295989_11231, A0A285GEQ6)
  L-aspartate + H(+) = beta-alanine + CO2 [RHEA:19497]
  L-tyrosine + H(+) = tyramine + CO2 [RHEA:14345]
Member: 4-phosphopantoate--beta-alanine ligase (EC 6.3.2.36). Genes: SAMN06295989_11427 (A0A285GD75)
  (R)-4-phosphopantoate + beta-alanine + ATP = (R)-4'-phosphopantothenate + AMP + diphosphate + H(+) [RHEA:27930]
Member: pantoate kinase (EC 2.7.1.169). Genes: SAMN06295989_11430 (A0A285GGQ6)
  (R)-pantoate + ATP = (R)-4-phosphopantoate + ADP + H(+) [RHEA:28246]
Member: GTP-dependent dephospho-CoA kinase (EC 2.7.1.237). Genes: SAMN06295989_11632 (A0A285GHB1)
  3'-dephospho-CoA + GTP = GDP + CoA + H(+) [RHEA:61156]
